Organism: Avicennia marina
Source: MapMan bin assignment (PLAZA 5.0)

Genes assigned to this bin (126):
MSTRG.10259, MSTRG.5448, MSTRG.19183, MSTRG.26691, MSTRG.709, MSTRG.17768, MSTRG.5171, MSTRG.23713, MSTRG.10173, MSTRG.17489, MSTRG.15475, MSTRG.12533, MSTRG.21094, MSTRG.5766, MSTRG.4166, MSTRG.2571, MSTRG.10751, MSTRG.1385, MSTRG.3161, MSTRG.12071, MSTRG.25065, MSTRG.20000, MSTRG.20490, MSTRG.7610, MSTRG.17033,
MSTRG.25542, MSTRG.7786, MSTRG.1328, MSTRG.24664, MSTRG.15265, MSTRG.3371, MSTRG.23159, MSTRG.9891, MSTRG.24319, MSTRG.3115, MSTRG.3114, MSTRG.2619, MSTRG.27356, MSTRG.3295, MSTRG.25111, MSTRG.6256, MSTRG.11385, MSTRG.12415, MSTRG.19044, MSTRG.15669, MSTRG.26202, MSTRG.24061, MSTRG.6571, MSTRG.4165, MSTRG.4864,
MSTRG.9630, MSTRG.2010, MSTRG.16436, MSTRG.8740, MSTRG.26775, MSTRG.14559, MSTRG.25461, MSTRG.15286, MSTRG.3252, MSTRG.93, MSTRG.16375, MSTRG.17389, MSTRG.12187, MSTRG.7279, MSTRG.24859, MSTRG.2229, MSTRG.1845, MSTRG.24832, MSTRG.3236, MSTRG.10755, MSTRG.7784, MSTRG.21494, MSTRG.16899, MSTRG.6249, MSTRG.683,
MSTRG.14013, MSTRG.1937, MSTRG.11711, MSTRG.718, MSTRG.12167, MSTRG.13541, MSTRG.3841, MSTRG.25932, MSTRG.26777, MSTRG.26232, MSTRG.21754, MSTRG.14671, MSTRG.9518, MSTRG.9868, MSTRG.9690, MSTRG.1551, MSTRG.7819, MSTRG.7657, MSTRG.15518, MSTRG.23028, MSTRG.921, MSTRG.5342, MSTRG.236, MSTRG.23928, MSTRG.6532,
MSTRG.11537, MSTRG.4354, MSTRG.6531, MSTRG.18321, MSTRG.25013, MSTRG.13729, MSTRG.5610, MSTRG.27908, MSTRG.19727, MSTRG.3515, MSTRG.15369, MSTRG.23196, MSTRG.9865, MSTRG.20353, MSTRG.3485, MSTRG.17654, MSTRG.21780, MSTRG.3444, MSTRG.2355, MSTRG.18690, MSTRG.12121, MSTRG.27645, MSTRG.23921, MSTRG.6529, MSTRG.17846,
MSTRG.23348

MapMan bin: RNA biosynthesis > transcriptional regulation > MYB  transcription factor superfamily > transcription factor (MYB)
Identifier: 15.5.2.1
Parent bin: RNA biosynthesis > transcriptional regulation > MYB  transcription factor superfamily
